A KEGG organism pathway
Organism: Neurospora crassa (Eukaryotes > Fungi > Ascomycetes > Sordariomycetes)
Derived from the reference map by orthology, which does not show that the pathway is active here.

## Interactions and regulation (reference wiring, genes placed by orthology)
* Key: -> activation, -| inhibition, => induced expression, =| repressed expression, --- binding, -+- dissociation, ..> indirect effect, -/- lost interaction, ... state change.
* Sirolimus (JAN/USAN/INN) is linked to NCU05608 [MTOR] (relation type not given)
* NCU05608 [MTOR] -> the complex of NCU03625 [SNRPD3] + NCU02578 [SIN3A]
* wsc-1/NCU06981 [WSC] -> pkc (indirect effect)
* pkc -> mik-1 (phosphorylation)
* mik-1 -> mek-1 (phosphorylation)
* mek-1 -> mak-1 (phosphorylation)
* NCU04615 [SLN1] -| rrg-1 (indirect effect)
* rrg-1 -> os-5 (indirect effect)
* os-5 -> os-2 (phosphorylation)
* os-2 -> cka/ckb-2/ckb-1 (indirect effect)
* NCU05313 [FIS1] -> NCU09808 [DNM1L]
* NCU09808 [DNM1L] -> NCU09998 [ATG11]
* the complex of NCU00357 [MDM34] + mdm10 + mdm12 + mmm-1 -> NCU09808 [DNM1L]

## Genes
* NCU05608: phosphatidylinositol 3-kinase tor2 [K07203; EC 2.7.11.1]
* NCU03625: small nuclear ribonucleoprotein Sm D3 [K11088]
* NCU02578: paired amphipathic helix protein Sin3a [K11644]
* iap-1 (NCU03359): intermembrane space AAA protease-1 [K08955; EC 3.4.24.-]
* wsc-1 (NCU06910): WSC-1 [K11244]
* NCU06981: hypothetical protein [K11244]
* pkc (NCU06544): protein kinase C [K02677; EC 2.7.11.13]
* mik-1 (NCU02234): MEK kinase-1 [K11229; EC 2.7.11.25]
* mek-1 (NCU06419): MAPK/ERK kinase [K08294; EC 2.7.12.2]
* mak-1 (NCU09842): mitogen activated protein kinase-1 [K04464; EC 2.7.11.24]
* NCU04615: osmolarity two-component system protein sln1 [K11231; EC 2.7.13.3]
* rrg-1 (NCU01895): response regulator-1 [K11233]
* os-5 (NCU00587): osmotic sensitive-5 [K11227; EC 2.7.12.2]
* os-2 (NCU07024): osmotic sensitive-2 [K04441; EC 2.7.11.24]
* cka (NCU03124): casein kinase II subunit alpha [K03097; EC 2.7.11.1]
* ckb-2 (NCU02754): casein kinase II subunit beta-2 [K03115]
* ckb-1 (NCU05485): casein kinase II regulatory beta subunit-1 [K03115]
* NCU05313: mitochondria fission 1 protein [K17969]
* NCU09808: dynamin-1 [K17065; EC 3.6.5.5]
* NCU09998: hypothetical protein [K08330]
* NCU00357: hypothetical protein [K17775]
* mdm10 (NCU07824): MDM complex subunit 10 [K17774]
* mdm12 (NCU02067): MDM complex subunit 12 [K17765]
* mmm-1 (NCU06193): maintaining mitochondrial morphology-1 [K17764]
* atg-8 (NCU01545): autophagy protein 8 [K08341]
* apg-1 (NCU00188): autophagy protein-1 [K08269; EC 2.7.11.1]
* NCU08676: hypothetical protein [K19717]
* NCU03495: protein phosphatase 2c [K19708; EC 3.1.3.16, 3.1.3.43]
* mss4 (NCU02295): mss4-like [K00889; EC 2.7.1.68]
* mip-1 (NCU00276): MIP1-like DNA polymerase [K02332; EC 2.7.7.7]
* NCU03217: MRS7 family protein [K17800]
* NCU04333: ubiquitin C-terminal hydrolase [K11841; EC 3.4.19.12]

This pathway is Mitophagy - yeast - Neurospora crassa.
KEGG pathway ncr04139
Class: Cellular Processes > Transport and catabolism
